Riboflavin metabolism in Drosophila yakuba
Subsystem of Path2Models BMID000000140701, a genome-scale metabolic model of Drosophila yakuba. It holds 5 reactions and 8 genes.
The model assigns no subsystems; reactions are grouped by the KEGG pathway of their KEGG reaction, so a group may be only a fragment of its pathway. Arrows are two-way because the pipeline did not curate directions.

reaction | equation | compartment | EC | gene rule | PMID
MNXR15031_i: Hydroquinone:oxygen oxidoreductase | 2 H2O + 2 1,4-benzoquinone <-> 2 hydroquinone + dioxygen | intracellular | 1.14.18.1 | LOC6531759 [Dyak_GE14257] | -
MNXR55426_i: ATP:FMN adenylyltransferase | H(+) + ATP + flavin mononucleotide <-> diphosphate(3-) + FAD | intracellular | 2.7.7.2 | Flad1 [Dyak_GE16191] or Flad2 [Dyak_GE18655] | -
MNXR54973_i: riboflavin-5-phosphate phosphohydrolase (acid optimum) | H2O + flavin mononucleotide <-> riboflavin + phosphate | intracellular | 3.1.3.-, 3.1.3.2 | LOC6537661 [Dyak_GE10249] or Acph-1 [Dyak_GE10406] or LOC6536999 [Dyak_GE24417] or LOC6536998 [Dyak_GE24418] | -
MNXR55877_i: ATP:riboflavin 5'-phosphotransferase | H(+) + flavin mononucleotide + ADP <-> riboflavin + ATP | intracellular | 2.7.1.26 | Rfk [Dyak_GE25761] | -
MNXR57281_i: CTP:riboflavin 5'-phosphotransferase | H(+) + CDP + flavin mononucleotide <-> riboflavin + CTP(3-) | intracellular | 2.7.1.161 | Rfk [Dyak_GE25761] | -